Exchange and demand reactions in Streptomyces olivaceus NRRL B 3009
Subsystem of EMBL GEMs Streptomyces olivaceus NRRL B 3009, a genome-scale metabolic model of Streptomyces olivaceus NRRL B 3009. It holds 201 reactions.

Boundary reactions, extracellular space, both ways: (S)-Propane-1,2-diol; D-Glucose; H2O; 2',3'-Cyclic AMP; 2',3'-Cyclic CMP; 2',3'-Cyclic GMP; 2',3'-Cyclic UMP; H+; 2 Hydroxymethyl phenol; 2-Phosphoglycolate; L-Leucine; 3'-AMP; 3'-cmp; 3'-GMP; 3 Hydroxyphenylacetic acid; 3'-UMP; 4-Hydroxybenzaldehyde; 4-Hydroxybenzoate; Chloride; Dextrin; Starch; L-Arabinose; L Arabinitol; 4-Aminobutanoate; Acetoacetate; Acetaldehyde; Acetate; Choline; N-Acetylneuraminate; Phosphate; R Acetoin; Acetyl-cystine-bimane; Ammonium; Adenine; 2-Oxoglutarate; L-Malate; D-Alanyl-D-alanine; L-Asparagine; L-Cysteine; D-Alanine; L-Glutamine; Glycine; L-Serine; L-Threonine; L-Arginine; Allantoin; Cys-Gly; Maltose; D Arabinose; Fe3+; Arbutin; L-Lysine; Ornithine; L-Ascorbate; L-Aspartate; Arsenite; Arsenate; Potassium; L-Proline; Beta-Alanine; Cellobiose; Methanol; Bimane; Butanesulfonate; Butanesulfonate; Butyrate (n-C4:0); Benzyl alcohol; Benzoate; Calcium; Choline sulfate; Citrate; Magnesium; Mn2+; Co2+; Zinc; Succinate; Formate; Oxalate; CO2; L-Carnitine; Cu2+; Cu+; O2; L-Glutamate; Cytidine; Diacetyl; Decanoate (n-C10:0); D-Lactate; Deoxyribose; D-Serine; D-Galacturonate; Octadecenoate (n-C18:1); Ethanolamine; Ethanesulfonate; Ethanesulfonate; Ethanol; H2; Fe2+; Enterochelin; D-Fructose; L-Fucose; Fumarate; D-Galactose; Galactitol; Reduced glutathione; D-Gluconate; D Gluconate; D-Glucarate; D-Glucuronate; Beta-1,3/1,4-glucan (Barley, n=6, Glc beta1->3,4 Glc); Beta-1,3/1,4-glucan (Barley, n=4, Glc beta1->3,4 Glc); Glycerol 3-phosphate; D-Glyceraldehyde; Glycine betaine; Glycolate; Glycerol; Guanosine; Guanine; Hydrogen sulfide; 3-hydroxycinnamic acid; Hexanesulfonate; L-Histidine; 4-Hydroxyphenylacetate; 3-(3-hydroxy-phenyl)propionate; Hydroquinone; Hypoxanthine; Taurine; Isocitrate; L-Isoleucine; Myo-Inositol; Isethionic acid; Isethionate; Alpha L Arabinan; Lactose; L-Cysteate; L-Lactate; Laminaribiose; Laminarin (n=30 repeat units, beta -1,3 glc); Two linked disacharide pentapeptide murein units (uncrosslinked, middle of chain); Two disacharide linked murein units, pentapeptide crosslinked tetrapeptide (A2pm->D-ala) (middle of chain); Two disacharide linked murein units, pentapeptide corsslinked tripeptide (A2pm->A2pm) (middle of chain); Three linked disacharide pentapeptide murein units (uncrosslinked, middle of chain); Three disacharide linked murein units (pentapeptide crosslinked tetrapeptide (A2pm->D-ala) tetrapeptide corsslinked tetrapeptide (A2pm->D-ala)) (middle of chain); Two disacharide linked murein units, tetrapeptide corsslinked tetrapeptide (A2pm->D-ala) (middle of chain); Three disacharide linked murein units (tetrapeptide crosslinked tetrapeptide (A2pm->D-ala) & tetrapeptide corsslinked tetrapeptide (A2pm->D-ala)) (middle of chain); Two linked disacharide pentapeptide and tetrapeptide murein units (uncrosslinked, middle of chain); Two linked disacharide tetrapeptide murein units (uncrosslinked, middle of chain); Two linked disacharide tetrapeptide and tripeptide murein units (uncrosslinked, middle of chain); Two linked disacharide pentapeptide and tripeptide murein units (uncrosslinked, middle of chain); L-Methionine.

Boundary reactions, extracellular space, both ways: Undecaprenyl-diphospho-N-acetylmuramoyl-(N-acetylglucosamine)-L-ala-D-glu-meso-2,6-diaminopimeloyl-D-ala-D-ala; Undecaprenyl diphosphate; Methanesulfonate; NMN; Nitrite; N Ribosylnicotinamide C11H15N2O5; Nitrate; Nitric oxide; Oxaloacetate; Undecaprenyl diphosphate galactose-rhamnose-mannose-abequose-acetyl; Octanoate (n-C8:0); Orotate; Phenylacetic acid; Phthiocerol dimycocerosate A (Mtb); (R)-Pantothenate; Propionate (n-C3:0); L-Prolinylglycine; Putrescine; Pyruvate; Sulfate; Urate; L-Valine; Raffinose; Spermidine; Urea; D-Ribose; L-Rhamnose; Salmochelin-S4; Salicin; D-Sorbitol; Shikimate; Sulfoacetate; Sulfoacetate; D-tartrate; L-tartrate; Toluene; Tetradecenoate (n-C14:1); Uracil; Vanillin; Xanthine; Xylan (12 backbone units, 3 glcur side chain); Xylan (4 backbone units, 1 glcur side chain); Xylan (8 backbone units, 2 glcur side chain); Xylotriose; D-Xylose; Xylobiose.

Boundary reactions, cytosol, leaves the system: 2-Octaprenyl-6-hydroxyphenol; 4-Hydroxy-benzyl alcohol; 5'-deoxyribose; Heme O; Siroheme.